Pyridoxal 5'-phosphate salvage in Tachuris rubrigastra

Class: Cofactor metabolism. Proteins placed by automatic annotation (unreviewed entries).

Sub-pathway: pyridoxal 5'-phosphate from pyridoxal
Step 1 of 1: pyridoxal kinase (EC 2.7.1.35). Genes: Pdxk (TACRUB_R07045, A0A7K4WAI6)
  pyridoxal + ATP = pyridoxal 5'-phosphate + ADP + H(+) [RHEA:10224]
  pyridoxamine + ATP = pyridoxamine 5'-phosphate + ADP + H(+) [RHEA:25104]
  pyridoxine + ATP = pyridoxine 5'-phosphate + ADP + H(+) [RHEA:25108]

Not placed at a step:
Other members. Genes: Pnpo (TACRUB_R05758, A0A7K4WU86)
